RGMA
Organism: Bos taurus

Receptors in cell-cell communication lists:
- NEO1: listed by ConnectomeDB2025; inferred from the human pair; PMID 15258590
- TFR2: listed by ConnectomeDB2025; inferred from the human pair; PMID 22728873